Quorum sensing - Acidothermus cellulolyticus
KEGG pathway ace02024
Organism: Acidothermus cellulolyticus (Prokaryotes > Bacteria > Actinomycetota > Acidothermus)
Derived from the reference map by orthology, which does not show that the pathway is active here.
Class: Cellular Processes > Cellular community - prokaryotes

Quorum sensing (QS) is a regulatory system that allows bacteria to share information about cell density and adjust gene expression accordingly. All QS bacteria produce and release chemical signal molecules called autoinducers (AIs) that increase in concentration as a function of cell density. The most commonly studied AIs belong to one of the following three categories: acylated homoserine lactones, also referred to as AI-1, used by Gram-negative bacteria; peptide signals, used by Gram-positive bacteria; and AI-2, used by both Gram-negative and Gram-positive bacteria. QS can be divided into at least 4 steps: production of AIs by the bacterial cell; release of AIs, either actively or passively, into the surrounding environment; recognition of AIs by specific receptors; and leading to changes in gene regulation once they exceed a threshold concentration. The processes controlled by QS include virulence, competence, conjugation, antibiotic production, motility, sporulation, and biofilm formation.

## Genes
* Acel_1071: anthranilate synthase, component I [K01657; EC 4.1.3.27]
* Acel_1828: para-aminobenzoate synthase, subunit I [K01657; EC 4.1.3.27]
* Acel_0984: 3-deoxy-D-arabinoheptulosonate-7-phosphate synthase [K01626; EC 2.5.1.54]
* Acel_1196: two component transcriptional regulator, winged helix family [K07667]
* Acel_1606: two component transcriptional regulator, winged helix family [K07667]
* Acel_0906: amino acid/amide ABC transporter substrate-binding protein, HAAT family [K01999]
* Acel_1082: amino acid/amide ABC transporter substrate-binding protein, HAAT family [K01999]
* Acel_0907: amino acid/amide ABC transporter membrane protein 1, HAAT family [K01997]
* Acel_1083: amino acid/amide ABC transporter membrane protein 1, HAAT family [K01997]
* Acel_1084: amino acid/amide ABC transporter membrane protein 2, HAAT family [K01998]
* Acel_0909: amino acid/amide ABC transporter ATP-binding protein 1, HAAT family [K01995]
* Acel_1085: amino acid/amide ABC transporter ATP-binding protein 1, HAAT family [K01995]
* Acel_0910: amino acid/amide ABC transporter ATP-binding protein 2, HAAT family [K01996]
* Acel_1086: amino acid/amide ABC transporter ATP-binding protein 2, HAAT family [K01996]
* Acel_0976: AMP-dependent synthetase and ligase [K01897; EC 6.2.1.3]
* Acel_1016: cyclic nucleotide-binding protein [K10914]
* Acel_1995: transcriptional regulator [K10914]
* Acel_1274: diaminohydroxyphosphoribosylaminopyrimidine deaminase / 5-amino-6-(5-phosphoribosylamino)uracil reductase [K11752; EC 3.5.4.26, 1.1.1.193]
* Acel_1120: oligopeptide/dipeptide ABC transporter, ATPase subunit [K02032]
* Acel_2158: 60 kDa inner membrane insertion protein [K03217]
* Acel_0293: preprotein translocase, SecE subunit [K03073]
* Acel_1121: protein translocase subunit secG [K03075]
* Acel_0326: protein translocase subunit secY/sec61 alpha [K03076]
* Acel_1342: preprotein translocase, YajC subunit [K03210]
* Acel_1759: protein translocase subunit secA [K03070; EC 7.4.2.8]
* Acel_1567: signal recognition particle-docking protein FtsY [K03110]
* Acel_1563: signal recognition particle subunit FFH/SRP54 (srp54) [K03106; EC 3.6.5.4]
